# Camkk1
Organism: Rattus norvegicus (translated from human by orthology)
Identifier: A0A8I5YBZ4

Regulation collected from pathway and interaction resources:
1. A0A8I6B409 activates Camkk1 [HINT, HPRD, SIGNOR; PMID 33961781, 35271311, 7642608, 10770941]
2. Calm1 (Calmodulin-1) activates Camkk1 [HINT, HPRD, SIGNOR; PMID 33961781, 35271311, 7642608, 10770941]
3. Calm2 activates Camkk1 [HINT, HPRD, SIGNOR; PMID 33961781, 35271311, 7642608, 10770941]
4. Calm2-ps2 activates Camkk1 [HINT, HPRD, SIGNOR; PMID 33961781, 35271311, 7642608, 10770941]
5. Camk4 (Calcium/calmodulin-dependent protein kinase type IV) acts on Camkk1 [HPRD, PhosphoPoint; PMID 7615569, 8621423, 9705275]
6. Prkaca inhibits (majority of sources) or activates Camkk1 [HPRD, Kinexus, PhosphoNetworks, PhosphoSite, SIGNOR, Wang, iPTMnet, phosphoELM; PMID 10187789, 11574070, 11574071]
7. Camk1 (Calcium/calmodulin-dependent protein kinase type 1) activates Camkk1 [HPRD, Kinexus, PhosphoPoint, Wang; PMID 10187789, 9705275]
8. Akt1 (RAC-alpha serine/threonine-protein kinase) acts on Camkk1 [HPRD, PhosphoPoint; PMID 10833263]
9. Camk1d acts on Camkk1 [HPRD, PhosphoPoint; PMID 12935886]
10. F7FJ32 acts on Camkk1 [HPRD, PhosphoPoint; PMID 12628440]
11. Signalling regulators without a cited paper, each activates Camkk1: A0A0G2KAB1, A0A8I5ZXN2, Btk, Dyrk1b, Fgfr4, Pik3r4, Pink1, Prp4k, Stk11, Stk4, Tgfbr2, Trib3 [Wang]; A0A8I6A2T9, A0A8I6A6S0, A6K295, Aurkb, Camk2g, Camkk2, Cdk5, Cdk7, Clk2, Csnk2a2, Dclk1, Dyrk2, Hipk1, Hipk4, Map3k11, Map3k8, Nrbp2, Prkaa2, Prkcd, Rps6ka2, Rps6ka5, Rps6kb1, Srpk2, Wee1 [PhosphoNetworks, Wang]
12. Signalling regulators without a cited paper, each acts on Camkk1: Prkx [HPRD, PhosphoSite, phosphoELM]
13. Binding partners, no direction known: A0A0G2K2B8 [DOMINO, HINT, IntAct, SPIKE; PMID 18242179, 32707033, 36931259]